Path2Models BMID000000142661: Thiamine metabolism
Organism: Erwinia sp. (strain Ejp617)
13 reactions and 11 genes.
The model assigns no subsystems; reactions are grouped by the KEGG pathway of their KEGG reaction, so a group may be only a fragment of its pathway. Arrows are two-way because the pipeline did not curate directions.

1. glycine oxidase, EC 1.4.3.19
   2-iminoacetate ⇌ glycine  (intracellular)
   Genes: EJP617_A290

2. L-cysteine:[ThiI] sulfurtransferase, EC 2.8.1.7
   L-cysteine zwitterion + [Enzyme]-cysteine ⇌ L-alanine zwitterion + [Enzyme]-S-sulfanylcysteine  (intracellular)
   Genes: EJP617_00600 or EJP617_28160

3. R07461
   [Enzyme]-S-sulfanylcysteine + C15813 ⇌ C15814  (intracellular)
   Genes: EJP617_20940

4. ATP:4-methyl-5-(2-hydroxyethyl)-thiazole 2-phosphotransferase, EC 2.7.1.50
   H(+) + ADP + 4-methyl-5-(2-phosphonatooxyethyl)thiazole(2-) ⇌ ATP + 5-(2-hydroxyethyl)-4-methylthiazole  (intracellular)
   Genes: EJP617_33290

5. ATP:4-amino-2-methyl-5-phosphomethylpyrimidine phosphotransferase, EC 2.7.4.7
   2-Methyl-4-amino-5-hydroxymethylpyrimidine diphosphate + ADP ⇌ ATP + 4-amino-2-methyl-5-phosphonatomethylpyrimidine(2-)  (intracellular)
   Genes: EJP617_33280

6. ATP:4-amino-5-hydroxymethyl-2-methylpyrimidine 5-phosphotransferase, EC 2.7.1.49
   H(+) + ADP + 4-amino-2-methyl-5-phosphonatomethylpyrimidine(2-) ⇌ ATP + 4-amino-5-hydroxymethyl-2-methylpyrimidine  (intracellular)
   Genes: EJP617_33280

7. R03472
   4-amino-5-hydroxymethyl-2-methylpyrimidine ⇌ 5-amino-1-(5-phosphonato-D-ribosyl)imidazol-3-ium  (intracellular)
   Genes: EJP617_13560

8. 2-methyl-4-amino-5-hydroxymethylpyrimidine-diphosphate:4-methyl-5-(2-phosphoethyl)-thiazole 2-methyl-4-aminopyridine-5-methenyltransferase, EC 2.5.1.3
   H(+) + 2-Methyl-4-amino-5-hydroxymethylpyrimidine diphosphate + 4-methyl-5-(2-phosphonatooxyethyl)thiazole(2-) ⇌ diphosphate(3-) + thiamine(1+) monophosphate(2-)  (intracellular)
   Genes: EJP617_13550

9. ATP:thiamin-phosphate phosphotransferase, EC 2.7.4.16
   ATP + thiamine(1+) monophosphate(2-) ⇌ ADP + Thiamine diphosphate  (intracellular)
   Genes: EJP617_20890

10. Thiamin diphosphate phosphohydrolase, EC 3.6.1.15
   H2O + Thiamine diphosphate ⇌ H(+) + thiamine(1+) monophosphate(2-) + phosphate  (intracellular)
   Genes: EJP617_20890

11. ATP:thiamine phosphotransferase, EC 2.7.1.89
   H(+) + thiamine(1+) monophosphate(2-) + ADP ⇌ ATP + Thiamine  (intracellular)
   Genes: EJP617_25880

12. thiamin monophosphate phosphohydrolase, EC 3.1.3.-
   H2O + thiamine(1+) monophosphate(2-) ⇌ phosphate + Thiamine  (intracellular)
   Genes: EJP617_25880

13. 1-Deoxy-D-xylulose-5-phosphate pyruvate-lyase (carboxylating), EC 2.2.1.7
   H(+) + pyruvate + D-glyceraldehyde 3-phosphate ⇌ CO(2) + 1-deoxy-D-xylulose 5-phosphate(2-)  (intracellular)
   Genes: EJP617_20910

Genes: EJP617_20890, EJP617_25880, EJP617_A290, EJP617_20940, EJP617_00600, EJP617_28160, EJP617_13560, EJP617_33290, EJP617_33280, EJP617_13550, EJP617_20910